Nitrogen metabolism in Neosartorya fischeri (strain ATCC 1020 / DSM 3700 / FGSC A1164 / NRRL 181)
Subsystem of Path2Models BMID000000141282, a genome-scale metabolic model of Neosartorya fischeri (strain ATCC 1020 / DSM 3700 / FGSC A1164 / NRRL 181). It holds 13 reactions and 17 genes.
The model assigns no subsystems; reactions are grouped by the KEGG pathway of their KEGG reaction, so a group may be only a fragment of its pathway. Arrows are two-way because the pipeline did not curate directions.

- H(+) + L-glutamine zwitterion + ADP + phosphate ⇌ NH4(+) + ATP + L-glutamate in the intracellular. L-Glutamate:ammonia ligase (ADP-forming) (EC 6.3.1.2), encoded by NFIA_029700 or NFIA_050040 or NFIA_090620 or glnA [NFIA_103240].
- H(+) + 2-oxoglutarate + L-glutamine zwitterion + NADPH ⇌ NADP(+) + 2 L-glutamate in the intracellular. L-Glutamate:NADP+ oxidoreductase (transaminating) (EC 1.4.1.13), encoded by NFIA_017350 or NFIA_082760 or NFIA_109570.
- H(+) + NADH(2-) + 2-oxoglutarate + L-glutamine zwitterion ⇌ NAD(+) + 2 L-glutamate in the intracellular. L-glutamate:NAD+ oxidoreductase (transaminating) (EC 1.4.1.14), encoded by NFIA_017350 or NFIA_082760 or NFIA_109570.
- H2O + NAD(+) + L-glutamate ⇌ H(+) + NADH(2-) + NH4(+) + 2-oxoglutarate in the intracellular. L-glutamate:NAD+ oxidoreductase (deaminating) (EC 1.4.1.2, 1.4.1.3, 1.4.1.4), encoded by NFIA_082760 or NFIA_109570 or NFIA_017350.
- H2O + NADP(+) + L-glutamate ⇌ H(+) + NH4(+) + 2-oxoglutarate + NADPH in the intracellular. L-Glutamate:NADP+ oxidoreductase (deaminating) (EC 1.4.1.13, 1.4.1.2, 1.4.1.3, 1.4.1.4), encoded by NFIA_109570 or NFIA_017350 or NFIA_082760.
- formamide + H2O ⇌ NH4(+) + formate in the intracellular. Formamide amidohydrolase (EC 3.5.1.49), encoded by NFIA_034390.
- 5 H(+) + 3 NADH(2-) + nitrite ⇌ NH4(+) + 2 H2O + 3 NAD(+) in the intracellular. NIRBD-RXN.c (EC 1.6.6.-, 1.7.1.4), encoded by niiA [NFIA_012720].
- 5 H(+) + nitrite + 3 NADPH ⇌ NH4(+) + 2 H2O + 3 NADP(+) in the intracellular. Nitrite reductase (NAD(P)H) (EC 1.7.1.4), encoded by niiA [NFIA_012720].
- H(+) + nitrate + NADPH ⇌ nitrite + H2O + NADP(+) in the intracellular. nitrite:NADP+ oxidoreductase (EC 1.7.1.1, 1.7.1.2, 1.7.1.3), encoded by niaD [NFIA_012730].
- H(+) + nitrite + H2O + flavin mononucleotide + acetaldehyde ⇌ FMNH2 + nitroethane + dioxygen in the intracellular. ethylnitronate:oxygen 2-oxidoreductase (nitrite-forming) (EC 1.13.12.16), encoded by NFIA_024810 or NFIA_045310 or NFIA_092830.
- 2 H2O + a nitrile ⇌ NH4(+) + fatty acid anion in the intracellular. Nitrile aminohydrolase (EC 3.5.5.1, 3.5.5.2, 3.5.5.5, 3.5.5.7), encoded by NFIA_059410.
- H(+) + bicarbonate ⇌ CO(2) + H2O in the intracellular. carbonate hydro-lyase (carbon-dioxide-forming) (EC 1.6.5.4, 4.2.1.1), encoded by NFIA_105170 or NFIA_106590.
- H(+) + CO(2) + carbamate ⇌ H(+) + isocyanic acid + bicarbonate in the intracellular. Cyanate C-N-lyase (EC 4.2.1.104), encoded by cyn1 [NFIA_091790].